# Riboflavin metabolism - Phoxinus phoxinus (Eurasian minnow)
KEGG pathway pphx00740
Organism: Phoxinus phoxinus (Eurasian minnow)
Projected from a reference pathway through KEGG orthologs, so not all of it need apply to this organism.
Only part of this genome's gene assignments is listed here.
Class: Metabolism > Metabolism of cofactors and vitamins

[Reactions]
  FMN => Riboflavin. FMN + H2O <=> Riboflavin + Orthophosphate (R00548, EC 3.1.3.2). Catalysed by tartrate-resistant acid phosphatase type 5: acp5b (306992833), acp5a (307007278).
  FAD => FMN. FAD + H2O <=> AMP + FMN (R00160, EC 3.6.1.9). Catalysed by ectonucleotide pyrophosphatase/phosphodiesterase family member 1/3: LOC306987154 (306987154), enpp1 (307012447).
